Carbohydrate-active enzymes of one genome, by CAZy family (locus or protein name [GenBank protein]).
Glycoside Hydrolases (GH) in 63 proteins; GlycosylTransferases (GT) in 40 proteins; Polysaccharide Lyases (PL) in 1 proteins; Carbohydrate Esterases (CE) in 5 proteins; Carbohydrate-Binding Modules (CBM) in 12 proteins

GH1 (8): EPO92_09815 [QFU49645.1]; EPO92_08425 [QFU49390.1]; EPO92_08335 (AscB) [QFU49373.1]; EPO92_05445 (AscB) [QFU48851.1]; EPO92_07225 [QFU49170.1]; EPO92_02010 [QFU48262.1]; EPO92_22070 [QFU51862.1]; EPO92_09395 [QFU49571.1]
GH2 (1): EPO92_00180 [QFU47927.1]
GH3 (2): EPO92_23390 [QFU52101.1]; EPO92_05405 (BglX) [QFU48844.1]
GH4 (7): EPO92_16585 [QFU50872.1]; EPO92_00590 [QFU48003.1]; EPO92_24105 [QFU52233.1]; EPO92_24490 [QFU52307.1]; EPO92_15845 [QFU50736.1]; EPO92_13290 [QFU50287.1]; EPO92_13670 [QFU50353.1]
GH5+CBM35 (1): EPO92_08430 [QFU49391.1]
GH8 (2): EPO92_12625 [QFU50167.1]; EPO92_12585 [QFU50160.1]
GH13 (4): EPO92_04525 [QFU48699.1]; EPO92_12875 [QFU50213.1]; EPO92_16595 (TreC) [QFU50874.1]; EPO92_01375 [QFU48144.1]
GH18 (1): EPO92_23925 [QFU52199.1]
GH19 (3): EPO92_06400 [QFU49031.1]; EPO92_02295 (fragment) [QFU48307.1]; EPO92_02290 (fragment) [QFU48306.1]
GH23 (5): EPO92_03895 (EmtA) [QFU48585.1]; EPO92_07545 (MltF) [QFU49233.1]; EPO92_10080 (MltC) [QFU52602.1]; EPO92_17585 [QFU51045.1]; EPO92_15530 [QFU50676.1]
GH23+CBM50+CBM50 (1): EPO92_18755 [QFU51259.1]
GH24 (1): EPO92_02305 [QFU48309.1]
GH31 (2): EPO92_22095 [QFU51867.1]; EPO92_13300 (YicI) [QFU50289.1]
GH32 (2): EPO92_20375 [QFU51560.1]; EPO92_09455 [QFU52594.1]
GH36 (1): EPO92_14250 [QFU50458.1]
GH37 (2): EPO92_12520 (TreF) [QFU50148.1]; EPO92_03885 [QFU48583.1]
GH42 (2): EPO92_19940 [QFU51477.1]; EPO92_16405 [QFU50836.1]
GH43 (1): EPO92_18180 [QFU51158.1]
GH43+CBM91 (1): EPO92_16900 [QFU50927.1]
GH53 (1): EPO92_19935 [QFU51476.1]
GH77 (1): EPO92_12085 [QFU50063.1]
GH102 (1): EPO92_08935 [QFU49484.1]
GH103 (1): EPO92_08250 [QFU49356.1]
GH104 (1): EPO92_06680 [QFU52576.1]
GH105 (1): EPO92_04355 [QFU48672.1]
GH186 (2): EPO92_23170 [QFU52722.1]; EPO92_01920 [QFU48244.1]
GHnc (3): EPO92_12870 [QFU50212.1]; EPO92_25530 [QFU52755.1]; EPO92_23345 (YceG) [QFU52728.1]
GT2 (9): EPO92_23175 (MdoH) [QFU52065.1]; EPO92_12400 [QFU50125.1]; EPO92_13005 [QFU50236.1]; EPO92_13080 [QFU50250.1]; EPO92_15895 (PgaC) [QFU50746.1]; EPO92_13070 [QFU50248.1]; EPO92_05050 [QFU52559.1]; EPO92_12645 (BcsA) [QFU50171.1]; EPO92_05090 [QFU48787.1]
GT4 (4): EPO92_04975 [QFU48771.1]; EPO92_13060 [QFU50246.1]; EPO92_13065 [QFU50247.1]; EPO92_04970 [QFU48770.1]
GT4+GT4 (1): EPO92_04980 [QFU48772.1]
GT5 (1): EPO92_12140 (GlgA) [QFU50074.1]
GT9 (5): EPO92_13055 (RfaQ) [QFU50245.1]; EPO92_23825 [QFU52179.1]; EPO92_13045 (fragment) [QFU50243.1]; EPO92_13025 (RfaF) [QFU50240.1]; EPO92_13030 (RfaC) [QFU50241.1]
GT19 (1): EPO92_18600 [QFU51236.1]
GT20 (1): EPO92_04370 [QFU48675.1]
GT26 (2): EPO92_14740 [QFU50545.1]; EPO92_05085 [QFU48786.1]
GT28 (1): EPO92_18080 (MurG) [QFU51138.1]
GT30 (1): EPO92_13075 [QFU50249.1]
GT32 (1): EPO92_05095 [QFU48788.1]
GT35 (2): EPO92_12090 [QFU50064.1]; EPO92_12135 [QFU50073.1]
GT51 (4): EPO92_18440 [QFU51206.1]; EPO92_11255 [QFU49907.1]; EPO92_11990 [QFU50045.1]; EPO92_07375 [QFU49200.1]
GT56 (1): EPO92_14730 [QFU50543.1]
GT73 (1): EPO92_13035 [QFU50242.1]
GT83 (1): EPO92_12385 [QFU50122.1]
GT119 (2): EPO92_18075 (FtsW) [QFU51137.1]; EPO92_21115 (RodA) [QFU51698.1]
GT120 (1): EPO92_14735 [QFU50544.1]
GT121 (1): EPO92_13040 [QFU52626.1]
PL22 (1): EPO92_09480 [QFU49587.1]
CE4 (1): EPO92_01115 (PuuE) [QFU48097.1]
CE4+GH153 (1): EPO92_15900 (PgaB) [QFU50747.1]
CE8 (1): EPO92_21745 [QFU51798.1]
CE9 (1): EPO92_21280 [QFU51721.1]
CE11 (1): EPO92_18110 [QFU51144.1]
CBM34+GH13 (1): EPO92_19490 [QFU51390.1]
CBM41+CBM48+GH13 (1): EPO92_18425 (PulA) [QFU51204.1]
CBM48+GH13 (2): EPO92_12150 (GlgX) [QFU50076.1]; EPO92_12155 (GlgB) [QFU50077.1]
CBM50 (4): EPO92_09740 [QFU49631.1]; EPO92_00770 (LysM) [QFU48032.1]; EPO92_08615 (NlpD) [QFU49427.1]; EPO92_04265 (MepM) [QFU48654.1]

This is Klebsiella pneumoniae LH102-A.